plastoquinol-9 biosynthesis I

Organism: Arabidopsis halleri
Source: AhalleriCyc enzyme list, placed on PMN pathways by enzyme name (computationally predicted pathway/genome database)

Reactions in order:
1. 3-(4-hydroxyphenyl)pyruvate + dioxygen => CO2 + homogentisate (EC 1.13.11.27; 4-HYDROXYPHENYLPYRUVATE-DIOXYGENASE-RXN)
   enzyme: 4-hydroxyphenylpyruvate dioxygenase, encoded by Ah1G06660
2. all-trans-nonaprenyl diphosphate + homogentisate + H+ => 2-methyl-6-all-trans-nonaprenyl-1,4-benzoquinol + CO2 + diphosphate (EC 2.5.1.117; RXN-2761)
   enzyme: homogentisate solanyltransferase, encoded by Ah3G13310, Ah3G13300
3. S-adenosyl-L-methionine + 2-methyl-6-all-trans-nonaprenyl-1,4-benzoquinol => plastoquinol-9 + S-adenosyl-L-homocysteine + H+ (EC 2.1.1.295; RXN-2762)
   enzyme: 2-methyl-6-solanyl-1,4-benzoquinone methyltransferase, encoded by Ah5G35700

Genes (4): Ah1G06660, Ah3G13310, Ah3G13300, Ah5G35700

Identifier: PWY-1581
Synonyms: plastoquinone biosynthesis I; plastoquinone-9 biosynthesis I; plastoquinol biosynthesis I
Pathway class: Plastoquinol Biosynthesis
Part of: superpathway of plastoquinol biosynthesis
Evidence in the reference record: computational, experimental
References: PMID 11959123, 20400515

Summary (from the reference record of this pathway):
Plastoquinone, like ubiquinone, is a benzoquinone electron carrier. Plastoquinone is a member of the photosynthetic electron transport chain and is also a cofactor involved in the desaturation of phytoene in the synthesis of carotenoid, a photosynthetic pigment. It is found in higher plants, cyanobacteria and red, brown and green algae. Plastoquinone was isolated originally in in 1946 from alfalfa, but was not identified at the time. It was rediscovered in 1959 and its structure described in the same year (see [PMID 7022156]). The pathway for the biosynthesis of plastoquinone in plants starts with 3-(4-hydroxyphenyl)pyruvate, which is converted to homogentisate. homogentisate is a branching point in the formation of plastoquinones and tocopherols. The committed step in plastoquinone biosynthesis is condensation of homogentisate and all-trans-nonaprenyl diphosphate, which is catalyzed by homogentisate solanyltransferase. A different enzyme (homogentisate phytyltransferase) catalyzes the condensation of homogentisate with phytyl diphosphate, the committed step for biosynthesis of tocopherols (see vitamin E biosynthesis (tocopherols)). There is some indication that the pathway for plastoquinone biosynthesis in cyanobacteria may be different than that of plants. Inactivation of the cyanobacterial MONOMER-13901, which catalyzes the conversion of 3-(4-hydroxyphenyl)pyruvate to homogentisate, while abolishing tocopherol biosynthesis, had no effect on the synthesis of plastoquinone [PMID 12123828]. This finding suggests that plastoquinone may be synthesized in cyanobacteria by a different pathway. However, such an alternative pathway has not been described.
